Organism: Capsicum annuum
Source: MapMan bin assignment (PLAZA 5.0)

Genes assigned to this bin (1):
- CAN.G1755.5

MapMan bin: Protein modification > glycosylation > N-linked glycosylation > dolichol-phosphate biosynthesis > dolichol kinase (DOK)
Identifier: 18.1.1.1.4
Parent bin: Protein modification > glycosylation > N-linked glycosylation > dolichol-phosphate biosynthesis
